Enterobactin biosynthesis in Achromobacter insolitus

Class: Siderophore biosynthesis. Proteins placed by automatic annotation (unreviewed entries).

Member. Genes: LMG6000_00517 (A0A6S7EVU4)
  apo-[peptidyl-carrier protein] + CoA = holo-[peptidyl-carrier protein] + adenosine 3',5'-bisphosphate + H(+) [RHEA:46228]
  apo-[aryl-carrier protein] + CoA = holo-[aryl-carrier protein] + adenosine 3',5'-bisphosphate + H(+) [RHEA:48404]
